Organism: Pseudarthrobacter siccitolerans. Proteins placed by automatic annotation (unreviewed entries).

Sub-pathway: dUMP from dCTP
Step 1 of 1: dCTP deaminase (dUMP-forming) (EC 3.5.4.30). Genes: dcd (ARTSIC4J27_54, A0A024GXC4)
  dCTP + 2 H2O = dUMP + NH4(+) + diphosphate [RHEA:19205]

Sub-pathway: dUMP from dCTP (dUTP route)
Step 2 of 2: dUTP diphosphatase (EC 3.6.1.23). Genes: dut (ARTSIC4J27_2563, A0A024H3L5)
  dUTP + H2O = dUMP + diphosphate + H(+) [RHEA:10248]

Pathway: dUMP biosynthesis (pyrimidine metabolism) in Pseudarthrobacter siccitolerans.
